# African trypanosomiasis - Microtus oregoni (creeping vole)
KEGG pathway morg05143
Organism: Microtus oregoni (creeping vole) (Eukaryotes > Animals > Mammals > Rodents)
Genes are placed on KEGG's reference pathway by orthology. The organism may not use every step.
Class: Human Diseases > Infectious disease: parasitic

## Interactions and regulation (reference wiring, genes placed by orthology)
* Tnf induces expression of Vcam1, Sele and Icam1.
* Faslg activates Fas by binding.
* 121464298 [TLR9] activates Myd88.
* Thop1 inhibits Kng1/121464990 [KNG].
* Ifng induces expression of Icam1 and Ido2/Ido1.
* F2rl1 activates Gnaq.
* Gnaq indirectly activates Plcb3 group (Plcb3, Plcb1, Plcb4, Plcb2).
* Plcb3 group indirectly activates Prkca/Prkcb/Prkcg via Calcium cation.

## Genes
* Ido2 (121462300): indoleamine 2,3-dioxygenase [K00463; EC 1.13.11.52]
* Ido1 (121462305): indoleamine 2,3-dioxygenase [K00463; EC 1.13.11.52]
* Thop1 (121459922): thimet oligopeptidase [K01392; EC 3.4.24.15]
* Prkca (121436286): protein kinase C alpha type [K02677; EC 2.7.11.13]
* Tnf (121435312): tumor necrosis factor isoform X1 [K03156]
* 121464990: T-kininogen 2-like [K03898]
* Kng1 (121465076): kininogen-1 isoform X1 [K03898]
* F2rl1 (121455613): coagulation factor II (thrombin) receptor-like 1 [K04234]
* Faslg (121455415): tumor necrosis factor ligand superfamily member 6 [K04389]
* Fas (121454281): tumor necrosis factor receptor superfamily member 6 [K04390]
* Il1b (121460531): interleukin-1 beta [K04519]
* Gnaq (121454687): guanine nucleotide-binding protein G(q) subunit alpha [K04634]
* Ifng (121456003): interferon gamma [K04687]
* Myd88 (121464317): myeloid differentiation primary response protein MyD88 [K04729]
* Il6 (121439902): interleukin-6 [K05405]
* Il12a (121452968): interleukin-12 subunit alpha [K05406]
* Il12b (121464009): interleukin-12 subunit beta [K05425]
* Il10 (121446440): interleukin-10 [K05443]
* 121438195: interleukin-18-like [K05482]
* 121438394: interleukin-18-like isoform X1 [K05482]
* Plcb3 (121454560): 1-phosphatidylinositol 4,5-bisphosphate phosphodiesterase beta-3 [K05858; EC 3.1.4.11]
* Plcb1 (121460033): 1-phosphatidylinositol 4,5-bisphosphate phosphodiesterase beta-1 isoform X1 [K05858; EC 3.1.4.11]
* Plcb4 (121460541): 1-phosphatidylinositol 4,5-bisphosphate phosphodiesterase beta-4 isoform X1 [K05858; EC 3.1.4.11]
* Plcb2 (121465646): 1-phosphatidylinositol 4,5-bisphosphate phosphodiesterase beta-2 isoform X1 [K05858; EC 3.1.4.11]
* Lama4 (121449623): laminin subunit alpha-4 isoform X1 [K06241]
* Icam1 (121451925): intercellular adhesion molecule 1 isoform X1 [K06490]
* Sele (121454871): E-selectin [K06494]
* Vcam1 (121451870): vascular cell adhesion protein 1 [K06527]
* 121438466: immunoglobulin epsilon heavy chain-like [K06856]
* Apoa1 (121438404): apolipoprotein A-I [K08757]
* 121464298: toll-like receptor 9 [K10161]
* Nppa (121441819): natriuretic peptides A [K12334]
* 121448783: natriuretic peptide A [K12334]
* 121463879: hemoglobin subunit alpha-like [K13822]
* 121463913: hemoglobin subunit alpha [K13822]
* Prkcb (121458065): protein kinase C beta type [K19662; EC 2.7.11.13]
* Prkcg (121449728): protein kinase C gamma type [K19663; EC 2.7.11.13]
